Pathway: Alcoholic liver disease - Dipodomys spectabilis (banner-tailed kangaroo rat)
KEGG pathway dsp04936
Organism: Dipodomys spectabilis (banner-tailed kangaroo rat) (Eukaryotes > Animals > Mammals > Rodents)
Derived from the reference map by orthology, which does not show that the pathway is active here.
Class: Human Diseases > Endocrine and metabolic disease

Interactions and regulation (reference wiring, genes placed by orthology):
  Key: -> activation, -| inhibition, => induced expression, =| repressed expression, --- binding, -+- dissociation, ..> indirect effect, -/- lost interaction, ... state change.
  C2 -> C3
  C3 -> C3ar1
  C3ar1 -> Nfkb1/Rela (indirect effect)
  Nfkb1/Rela -/- Nfkbia
  Nfkb1/Rela => Tnf; Il1b; 122112101 [IL6]/122112102 [IL6]/122112217 [IL6]; Il12a/Il12b; Cxcl8
  C4a -> C3
  C5 -> C5ar1
  C5ar1 -> Nfkb1/Rela (indirect effect)
  Cd14 -> Tlr4
  Tlr4 -> the complex of Myd88 + Tirap
  Ethanol -> C1qa/C1qb/C1qc
  Ethanol -> Il17a (indirect effect)
  Il17a -> the complex of Il17ra + Il17rc
  the complex of Il17ra + Il17rc -> Nfkbia (indirect effect)
  the complex of Ly96 + Tlr4 -> Ticam1
  Ticam1 -> the complex of Traf3 + Traf6
  Myd88 -> the complex of Irak1 + Irak4
  the complex of Irak1 + Irak4 -> Traf6
  Traf6 -> the complex of Map3k7 + Tab1 + Tab2
  the complex of Map3k7 + Tab1 + Tab2 -> Chuk/Ikbkb/Ikbkg (phosphorylation)
  Chuk/Ikbkb/Ikbkg phosphorylates Nfkbia
  Traf3 -> the complex of Tbk1 + Ikbke
  the complex of Tbk1 + Ikbke -> Irf3 (phosphorylation)
  Irf3 => 122118940 [IFNA] group (122118940 [IFNA], 122118944 [IFNA], 122118945 [IFNA], 122118948 [IFNA], 122118949 [IFNA], 122118950 [IFNA], 122118956 [IFNA], 122118961 [IFNA], 122118984 [IFNA]); Ifnb1
  Nfkb1/Rela => 122106718 [CXCL1_2_3]/122106721 [CXCL1_2_3]
  Faslg -> Fas
  Fas -> Fadd
  Fadd -> Casp8
  Casp8 -> Casp3
  Tnf -> Tnfrsf1a
  Tnfrsf1a -> the complex of Fadd + Tradd; the complex of Ripk1 + Tradd
  Tnfrsf1a -> Srebf1 (indirect effect)
  the complex of Fadd + Tradd -> Casp8
  the complex of Ripk1 + Tradd -> the complex of Map3k7 + Tab3 + Tab2
  the complex of Map3k7 + Tab3 + Tab2 -> Chuk/Ikbkb/Ikbkg (phosphorylation)
  Srebf1 -> Srebf1 (indirect effect)
  Srebf1 => Fasn; Acaca; Scd5 group (Scd5, Scd, 122115845 [SCD], 122115848 [SCD], 122115849 [SCD], 122115850 [SCD], 122115883 [SCD], 122115886 [SCD], 122115997 [SCD]); Lpin2/Lpin1/Lpin3
  Tra2a/122122285 [TRA2] -> Lpin2/Lpin1/Lpin3
  Lpin2/Lpin1/Lpin3 -> the complex of Ppara + Ppargc1a
  Lpin2/Lpin1/Lpin3 -| Srebf1
  the complex of Ppara + Ppargc1a => Cpt1a; Acadvl; Acadm; Acox3/Acox1; Fabp1
  Adipoq -> Adipor2/Adipor1/122112204 [ADIPOR]
  Adipor2/Adipor1/122112204 [ADIPOR] -> Calcium cation (indirect effect)
  Calcium cation -> Camkk2
  Camkk2 -> Prkaa1 group (Prkaa1, Prkaa2, Prkab1, Prkab2, Prkag2, Prkag1, Prkag3) (phosphorylation)
  Prkaa1 group -> Ppargc1a; Mlycd (phosphorylation)
  Prkaa1 group -| Acacb; Acaca (phosphorylation)
  Prkaa1 group -> NAD+
  Prkaa1 group -| Srebf1 (indirect effect)
  NAD+ -> Sirt1
  Ethanol -| Adipor2/Adipor1/122112204 [ADIPOR]; Prkaa1 group (indirect effect)
  Ethanol -> Nox4
  Nox4 -> Reactive oxygen species
  Reactive oxygen species -| Akt2/Akt1/Akt3
  Reactive oxygen species -> Map3k5; Map2k3/Map2k6; Map3k14
  Map3k5 -> Map2k4/Map2k7
  Map2k4/Map2k7 -> Mapk10/Mapk9/Mapk8 (phosphorylation)
  Akt2/Akt1/Akt3 -> Ctnnb1 (phosphorylation)
  Akt2/Akt1/Akt3 -| Gsk3b (phosphorylation)
  Gsk3b -| Ctnnb1 (phosphorylation)
  Ctnnb1 -> Tcf7 group (Tcf7, Tcf7l1, Tcf7l2, Lef1)
  Tcf7 group => Ccnd1
  Map2k3/Map2k6 -> Mapk13/Mapk14/Mapk12
  Map3k14 -> Chuk/Ikbkb/Ikbkg
  Nfkbia -/- Rela/Nfkb1
  Acetaldehyde -| Prkaa1 group (indirect effect)
  Malonyl-CoA -| Cpt1a/Cpt1b/Cpt1c
  Reactive oxygen species -| Prkaa1 group (indirect effect)

Genes:
  122127177: alcohol dehydrogenase class-3 [K00121; EC 1.1.1.284, 1.1.1.1]
  Aldh2 (122098512): aldehyde dehydrogenase, mitochondrial [K00128; EC 1.2.1.3]
  Aldh3a2 (122103182): aldehyde dehydrogenase family 3 member A2 isoform X1 [K00128; EC 1.2.1.3]
  Aldh1b1 (122122606): LOW QUALITY PROTEIN: aldehyde dehydrogenase X, mitochondrial [K00128; EC 1.2.1.3]
  Aldh9a1 (122106062): 4-trimethylaminobutyraldehyde dehydrogenase [K00149; EC 1.2.1.47, 1.2.1.3]
  Acox3 (122102148): peroxisomal acyl-coenzyme A oxidase 3 [K00232; EC 1.3.3.6]
  Acox1 (122128342): peroxisomal acyl-coenzyme A oxidase 1 isoform X1 [K00232; EC 1.3.3.6]
  Acadm (122107415): medium-chain specific acyl-CoA dehydrogenase, mitochondrial [K00249; EC 1.3.8.7]
  Scd5 (122106768): stearoyl-CoA desaturase 5 [K00507; EC 1.14.19.1]
  122115845: acyl-CoA desaturase 1-like [K00507; EC 1.14.19.1]
  122115848: acyl-CoA desaturase 1-like [K00507; EC 1.14.19.1]
  122115849: acyl-CoA desaturase 1-like [K00507; EC 1.14.19.1]
  122115850: acyl-CoA desaturase 1-like [K00507; EC 1.14.19.1]
  122115883: acyl-CoA desaturase 1-like [K00507; EC 1.14.19.1]
  122115886: acyl-CoA desaturase 1-like [K00507; EC 1.14.19.1]
  122115997: acyl-CoA desaturase 1 [K00507; EC 1.14.19.1]
  Scd (122116008): stearoyl-CoA desaturase [K00507; EC 1.14.19.1]
  Fasn (122098339): fatty acid synthase [K00665; EC 2.3.1.85]
  C2 (122111495): complement C2 isoform X1 [K01332; EC 3.4.21.43]
  Mlycd (122101102): malonyl-CoA decarboxylase, mitochondrial [K01578; EC 4.1.1.9]
  Acacb (122102681): acetyl-CoA carboxylase 2 isoform X1 [K01946; EC 6.4.1.2, 6.3.4.14, 2.1.3.15]
  Ctnnb1 (122124883): catenin beta-1 [K02105]
  Casp3 (122126104): caspase-3 isoform X1 [K02187; EC 3.4.22.56]
  Fadd (122099877): FAS-associated death domain protein [K02373]
  Nfkb1 (122127164): nuclear factor NF-kappa-B p105 subunit isoform X1 [K02580]
  Tcf7 (122115432): transcription factor 7 isoform X1 [K02620]
  Ripk1 (122108407): receptor-interacting serine/threonine-protein kinase 1 [K02861; EC 2.7.11.1]
  Gsk3b (122096813): glycogen synthase kinase-3 beta [K03083; EC 2.7.11.26]
  Tnf (122111281): tumor necrosis factor isoform X1 [K03156]
  Tnfrsf1a (122102541): tumor necrosis factor receptor superfamily member 1A [K03158]
  Tradd (122126138): tumor necrosis factor receptor type 1-associated DEATH domain protein [K03171]
  Traf3 (122122592): TNF receptor-associated factor 3 isoform X1 [K03174]
  Traf6 (122117775): TNF receptor-associated factor 6 isoform X1 [K03175; EC 2.3.2.27]
  C1qa (122115215): complement C1q subcomponent subunit A [K03986]
  C1qb (122115202): complement C1q subcomponent subunit B [K03987]
  C1qc (122115216): complement C1q subcomponent subunit C [K03988]
  C4a (122111109): complement C4-A [K03989]
  C3 (122122722): complement C3 [K03990]
  C5 (122107097): complement C5 [K03994]
  C3ar1 (122127023): C3a anaphylatoxin chemotactic receptor [K04009]
  C5ar1 (122125751): C5a anaphylatoxin chemotactic receptor 1 [K04010]
  Faslg (122103807): tumor necrosis factor ligand superfamily member 6 [K04389]
  Fas (122116005): tumor necrosis factor receptor superfamily member 6 [K04390]
  Cd14 (122118142): monocyte differentiation antigen CD14 [K04391]
  Casp8 (122096450): caspase-8 [K04398; EC 3.4.22.61]
  Tab1 (122123572): TGF-beta-activated kinase 1 and MAP3K7-binding protein 1 [K04403]
  Tab2 (122102982): TGF-beta-activated kinase 1 and MAP3K7-binding protein 2 [K04404]
  Map3k5 (122126135): mitogen-activated protein kinase kinase kinase 5 [K04426; EC 2.7.11.25]
  Map3k7 (122107728): mitogen-activated protein kinase kinase kinase 7 isoform X1 [K04427; EC 2.7.11.25]
  Map2k4 (122119529): dual specificity mitogen-activated protein kinase kinase 4 isoform X1 [K04430; EC 2.7.12.2]
  Map2k7 (122119668): dual specificity mitogen-activated protein kinase kinase 7 isoform X1 [K04431; EC 2.7.12.2]
  Map2k3 (122103259): dual specificity mitogen-activated protein kinase kinase 3 [K04432; EC 2.7.12.2]
  Map2k6 (122128383): dual specificity mitogen-activated protein kinase kinase 6 isoform X1 [K04433; EC 2.7.12.2]
  Mapk10 (122097824): mitogen-activated protein kinase 10 isoform X1 [K04440; EC 2.7.11.24]
  Mapk9 (122115378): mitogen-activated protein kinase 9 isoform X1 [K04440; EC 2.7.11.24]
  Mapk8 (122116492): mitogen-activated protein kinase 8 isoform X1 [K04440; EC 2.7.11.24]
  Mapk13 (122111502): mitogen-activated protein kinase 13 [K04441; EC 2.7.11.24]
  Mapk14 (122111503): mitogen-activated protein kinase 14 isoform X1 [K04441; EC 2.7.11.24]
  Mapk12 (122123649): mitogen-activated protein kinase 12 isoform X1 [K04441; EC 2.7.11.24]
  Akt2 (122097416): RAC-beta serine/threonine-protein kinase [K04456; EC 2.7.11.1]
  Akt1 (122101263): RAC-alpha serine/threonine-protein kinase [K04456; EC 2.7.11.1]
  Akt3 (122126696): RAC-gamma serine/threonine-protein kinase isoform X1 [K04456; EC 2.7.11.1]
  Map3k14 (122103419): mitogen-activated protein kinase kinase kinase 14 [K04466; EC 2.7.11.25]
  Chuk (122115917): inhibitor of nuclear factor kappa-B kinase subunit alpha isoform X1 [K04467; EC 2.7.11.10]
  Tcf7l1 (122116902): transcription factor 7-like 1 [K04490]
  Tcf7l2 (122115716): transcription factor 7-like 2 isoform X1 [K04491]
  Lef1 (122127220): lymphoid enhancer-binding factor 1 isoform X1 [K04492]
  Ccnd1 (122099882): G1/S-specific cyclin-D1 [K04503]
  Il1b (122100606): interleukin-1 beta [K04519]
  Myd88 (122096770): myeloid differentiation primary response protein MyD88 [K04729]
  Irak1 (122097062): interleukin-1 receptor-associated kinase 1 [K04730; EC 2.7.11.1]
  Irak4 (122106144): interleukin-1 receptor-associated kinase 4 [K04733; EC 2.7.11.1]
  Nfkbia (122106511): NF-kappa-B inhibitor alpha [K04734]
  Rela (122105094): transcription factor p65 isoform X1 [K04735]
  Il17ra (122101693): interleukin-17 receptor A [K05164]
  Il17rc (122108165): interleukin 17 receptor C [K05166]
  122120300: lipopolysaccharide-binding protein-like [K05399]
  122120376: lipopolysaccharide-binding protein-like [K05399]
  Ly96 (122108673): lymphocyte antigen 96 [K05400]
  Tirap (122104201): toll-interleukin 1 receptor (TIR) domain-containing adaptor protein [K05403]
  122112101: interleukin 6 [K05405]
  122112102: interleukin 6 [K05405]
  122112217: interleukin 6 [K05405]
  Il12a (122112737): interleukin-12 subunit alpha [K05406]
  Tbk1 (122124190): serine/threonine-protein kinase TBK1 [K05410; EC 2.7.11.10]
  Irf3 (122125825): interferon regulatory factor 3 [K05411]
  122118940: interferon alpha [K05414]
  122118944: interferon alpha [K05414]
  122118945: interferon alpha [K05414]
  122118948: interferon alpha [K05414]
  122118949: interferon alpha [K05414]
  122118950: interferon alpha [K05414]
  122118956: interferon alpha [K05414]
  122118961: interferon alpha [K05414]
  122118984: interferon alpha [K05414]
  Ifnb1 (122118962): interferon beta [K05415]
  Il12b (122125036): interleukin-12 subunit beta [K05425]
  Il17a (122101533): interleukin 17A [K05489]
  122106718: C-X-C motif chemokine 1/2/3 [K05505]
  122106721: C-X-C motif chemokine 1/2/3 [K05505]
  Ticam1 (122099354): TIR domain-containing adapter molecule 1 [K05842]
  Srebf1 (122103533): sterol regulatory element-binding protein 1 isoform X1 [K07197]
  Prkaa1 (122116928): 5'-AMP-activated protein kinase catalytic subunit alpha-1 isoform X1 [K07198; EC 2.7.11.31]
  Prkaa2 (122124516): 5'-AMP-activated protein kinase catalytic subunit alpha-2 [K07198; EC 2.7.11.31]
  Prkab1 (122099051): 5'-AMP-activated protein kinase subunit beta-1 isoform X1 [K07199]
  Prkab2 (122108167): 5'-AMP-activated protein kinase subunit beta-2 [K07199]
  Prkag2 (122105896): 5'-AMP-activated protein kinase subunit gamma-2 isoform X1 [K07200]
  Prkag1 (122106330): 5'-AMP-activated protein kinase subunit gamma-1 [K07200]
  Prkag3 (122107430): 5'-AMP-activated protein kinase subunit gamma-3 [K07200]
  Foxo1 (122112570): forkhead box protein O1 [K07201]
  Ppargc1a (122104067): alpha peroxisome proliferator-activated receptor gamma coactivator 1-alpha [K07202]
  Ikbkb (122107663): inhibitor of nuclear factor kappa-B kinase subunit beta isoform X1 [K07209; EC 2.7.11.10]
  Ikbkg (122097005): NF-kappa-B essential modulator isoform X1 [K07210]
  Ikbke (122109675): inhibitor of nuclear factor kappa-B kinase subunit epsilon [K07211; EC 2.7.11.10]
  Ppara (122096823): peroxisome proliferator-activated receptor alpha [K07294]
  Adipoq (122097917): adiponectin [K07296]
  Adipor2 (122099586): adiponectin receptor [K07297]
  Adipor1 (122109378): adiponectin receptor [K07297]
  122112204: adiponectin receptor [K07297]
  Camkk2 (122098568): calcium/calmodulin-dependent protein kinase kinase 2 isoform X1 [K07359; EC 2.7.11.17]
  122095015: cytochrome P450 2E1-like [K07415; EC 1.14.14.-]
  122095017: cytochrome P450 2E1-like [K07415; EC 1.14.14.-]
  122127841: cytochrome P450 2E1 [K07415; EC 1.14.14.-]
  Fabp1 (122116899): fatty acid-binding protein 1, liver [K08750]
  Cpt1a (122104948): carnitine O-palmitoyltransferase 1, liver isoform [K08765; EC 2.3.1.21]
  Foxo3 (122104495): forkhead box protein O3 [K09408]
  Acadvl (122100421): very long-chain specific acyl-CoA dehydrogenase, mitochondrial isoform X1 [K09479; EC 1.3.8.9]
  Cxcl8 (122106900): interleukin-8 [K10030]
  Tlr4 (122107098): toll-like receptor 4 isoform X1 [K10160]
  Acaca (122117269): acetyl-CoA carboxylase 1 isoform X1 [K11262; EC 6.4.1.2, 6.3.4.14, 2.1.3.15]
  Sirt1 (122122290): NAD-dependent protein deacetylase sirtuin-1 isoform X1 [K11411; EC 2.3.1.286]
  Tab3 (122118593): TAK1-binding protein 3 [K12793]
  Tra2a (122112095): transformer-2 protein homolog alpha isoform X1 [K12897]
  122122285: LOW QUALITY PROTEIN: transformer-2 protein homolog beta-like [K12897]
  Adh1c (122127175): alcohol dehydrogenase 1C [K13951; EC 1.1.1.1]
  122127180: all-trans-retinol dehydrogenase [NAD(+)] ADH7 [K13951; EC 1.1.1.1]
  122127174: all-trans-retinol dehydrogenase [NAD(+)] ADH4-like [K13980; EC 1.1.1.1]
  122127179: all-trans-retinol dehydrogenase [NAD(+)] ADH4-like [K13980; EC 1.1.1.1]
  Aldh7a1 (122103983): alpha-aminoadipic semialdehyde dehydrogenase [K14085; EC 1.2.1.31, 1.2.1.8, 1.2.1.3]
  Lpin2 (122104436): phosphatidate phosphatase LPIN2 isoform X1 [K15728; EC 3.1.3.4]
  Lpin1 (122108805): phosphatidate phosphatase LPIN1 isoform X1 [K15728; EC 3.1.3.4]
  Lpin3 (122120282): phosphatidate phosphatase LPIN3 isoform X1 [K15728; EC 3.1.3.4]
  Cpt1b (122123635): carnitine O-palmitoyltransferase 1, muscle isoform [K19523; EC 2.3.1.21]
  Cpt1c (122125805): carnitine O-palmitoyltransferase 1, brain isoform isoform X1 [K19524; EC 2.3.1.21]
  Nox4 (122114828): NADPH oxidase 4 isoform X1 [K21423; EC 1.6.3.-]
